Organism: Caenibius tardaugens NBRC 16725. Proteins placed by automatic annotation (unreviewed entries).

Sub-pathway: AMP from IMP
Step 1 of 2: adenylosuccinate synthase (EC 6.3.4.4). Genes: purA (NT2_01_04750, U2Y3V4)
  IMP + L-aspartate + GTP = N(6)-(1,2-dicarboxyethyl)-AMP + GDP + phosphate + 2 H(+) [RHEA:15753]
Step 2 of 2: adenylosuccinate lyase (EC 4.3.2.2). Genes: purB (NT2_02_03940, U2YJG6)
  (2S)-2-[5-amino-1-(5-phospho-beta-D-ribosyl)imidazole-4-carboxamido]succinate = 5-amino-1-(5-phospho-beta-D-ribosyl)imidazole-4-carboxamide + fumarate [RHEA:23920]
  N(6)-(1,2-dicarboxyethyl)-AMP = fumarate + AMP [RHEA:16853]

Pathway: AMP biosynthesis via de novo pathway (purine metabolism) in Caenibius tardaugens NBRC 16725.
